Fatty acid beta-oxidation in Vibrio marinisediminis

Class: Lipid metabolism. Proteins placed by automatic annotation (unreviewed entries).

Member: enoyl-CoA hydratase (EC 4.2.1.17); 3-hydroxyacyl-CoA dehydrogenase (EC 1.1.1.35); 3-hydroxybutyryl-CoA epimerase (EC 5.1.2.3). Genes: fadJ (H2O73_08610, A0A7W2FQI9)
  a (3S)-3-hydroxyacyl-CoA = a (2E)-enoyl-CoA + H2O [RHEA:16105]
  a (3S)-3-hydroxyacyl-CoA + NAD(+) = a 3-oxoacyl-CoA + NADH + H(+) [RHEA:22432]
  a 4-saturated-(3S)-3-hydroxyacyl-CoA = a (3E)-enoyl-CoA + H2O [RHEA:20724]
  (3S)-3-hydroxybutanoyl-CoA = (3R)-3-hydroxybutanoyl-CoA [RHEA:21760]
Member: enoyl-CoA hydratase (EC 4.2.1.17); 3-hydroxyacyl-CoA dehydrogenase (EC 1.1.1.35); 3-hydroxybutyryl-CoA epimerase (EC 5.1.2.3); Delta(3)-Delta(2)-enoyl-CoA isomerase (EC 5.3.3.8). Genes: fadB (H2O73_17645, A0A7W2FTX0)
  a (3S)-3-hydroxyacyl-CoA = a (2E)-enoyl-CoA + H2O [RHEA:16105]
  a (3S)-3-hydroxyacyl-CoA + NAD(+) = a 3-oxoacyl-CoA + NADH + H(+) [RHEA:22432]
  a 4-saturated-(3S)-3-hydroxyacyl-CoA = a (3E)-enoyl-CoA + H2O [RHEA:20724]
  (3S)-3-hydroxybutanoyl-CoA = (3R)-3-hydroxybutanoyl-CoA [RHEA:21760]
  a (3E)-enoyl-CoA = a 4-saturated (2E)-enoyl-CoA [RHEA:45228]
  a (3Z)-enoyl-CoA = a 4-saturated (2E)-enoyl-CoA [RHEA:45900]
Member: long-chain-acyl-CoA dehydrogenase (EC 1.3.8.8); medium-chain acyl-CoA dehydrogenase (EC 1.3.8.7). Genes: H2O73_13530 (A0A7W2FSC3), H2O73_09360 (A0A7W2ITJ5)
  a long-chain 2,3-saturated fatty acyl-CoA + oxidized [electron-transfer flavoprotein] + H(+) = a long-chain (2E)-enoyl-CoA + reduced [electron-transfer flavoprotein] [RHEA:17721]
  a medium-chain 2,3-saturated fatty acyl-CoA + oxidized [electron-transfer flavoprotein] + H(+) = a medium-chain (2E)-enoyl-CoA + reduced [electron-transfer flavoprotein] [RHEA:14477]
Member: acetyl-CoA C-acyltransferase (EC 2.3.1.16). Genes: fadA (H2O73_17640, A0A7W2FTY1), fadI (H2O73_08605, A0A7W2ITE6)
  an acyl-CoA + acetyl-CoA = a 3-oxoacyl-CoA + CoA [RHEA:21564]
